Tetrapyrrole biosynthesis I

Organism: Vicia faba var. faba
Source: Plant Reactome R-VFA-4827054; GO: tetrapyrrole biosynthetic process (GO:0033014)

Inferred computationally, by protein orthology, from the curated rice pathway; names of forms and residue numbers follow that pathway's proteins.

Parent pathway: Cofactor biosyntheses

Steps in order:

(1) glutamate-1-semialdehyde 2,1-aminomutase
Reaction: glutamate-1-semialdehyde → 5-amino-levulinate
Compartment: plastid stroma
Enzyme or catalyst: Vfaba.Hedin2.R1.4g233280, glutamate-1-semialdehyde 2,1-aminomutase activity (EC 5.4.3.8)
Where:
  glutamate-1-semialdehyde = (S)-4-amino-5-oxopentanoic acid
  5-amino-levulinate = 5-ammoniolevulinate
Leads to: step 2

(2) porphobilinogen synthase
Reaction: 2 5-amino-levulinate → PBG + 2 H2O
Compartment: plastid stroma
Enzyme or catalyst: Vfaba.Hedin2.R1.2g120920, porphobilinogen synthase activity (EC 4.2.1.24)
Where:
  PBG = porphobilinogen(1-)
Leads to: step 3

(3) hydroxymethylbilane synthase
Reaction: 4 PBG + H2O → 4 NH3 + HMBL
Compartment: plastid stroma
Enzyme or catalyst: Vfaba.Hedin2.R1.6g065880, hydroxymethylbilane synthase activity (EC 2.5.1.61)
Where:
  HMBL = preuroporphyrinogen(8-)
Leads to: step 4

(4) uroporphyrinogen-III synthase
Reaction: HMBL → H2O + uroporphyrinogen-III
Compartment: plastid stroma
Enzyme or catalyst: Vfaba.Hedin2.R1.2g163960, uroporphyrinogen-III synthase activity (EC 4.2.1.75)

Participating genes (4): Vfaba.Hedin2.R1.2g120920, Vfaba.Hedin2.R1.2g163960, Vfaba.Hedin2.R1.4g233280, Vfaba.Hedin2.R1.6g065880